GMP biosynthesis in Neotabrizicola shimadae

Class: Purine metabolism. Proteins placed by automatic annotation (unreviewed entries).

Sub-pathway: GMP from XMP (L-Gln route)
Step 1 of 1: GMP synthase (glutamine-hydrolyzing) (EC 6.3.5.2). Genes: guaA (JO391_05190, A0A8G0ZWW5)
  XMP + L-glutamine + ATP + H2O = GMP + L-glutamate + AMP + diphosphate + 2 H(+) [RHEA:11680]
